MapMan bin: RNA processing > mRNA silencing > miRNA pathway > HYL1-interacting scaffold factor (CARP9)
Species: Lolium perenne
Database: MapMan bin assignment (PLAZA 5.0)
Identifier: 16.9.2.4
Parent bin: RNA processing > mRNA silencing > miRNA pathway

Genes assigned to this bin (1):
- V3.Lp_chr4_0G24904
